Organism: Celeribacter indicus. Proteins placed by automatic annotation (unreviewed entries).

Sub-pathway: 1-deoxy-D-xylulose 5-phosphate from D-glyceraldehyde 3-phosphate and pyruvate
Step 1 of 1: 1-deoxy-D-xylulose-5-phosphate synthase (EC 2.2.1.7). Genes: dxs (P73_0301, A0A0B5DW99)
  D-glyceraldehyde 3-phosphate + pyruvate + H(+) = 1-deoxy-D-xylulose 5-phosphate + CO2 [RHEA:12605]

Pathway: 1-deoxy-D-xylulose 5-phosphate biosynthesis (metabolic intermediate biosynthesis) in Celeribacter indicus.
